Organism: Nocardioides iriomotensis. Proteins placed by automatic annotation (unreviewed entries).

Member: phosphatidylglycerol--prolipoprotein diacylglyceryl transferase (EC 2.5.1.145). Genes: lgt (ETU37_11570, A0A4Q5J375)
  L-cysteinyl-[prolipoprotein] + a 1,2-diacyl-sn-glycero-3-phospho-(1'-sn-glycerol) = an S-1,2-diacyl-sn-glyceryl-L-cysteinyl-[prolipoprotein] + sn-glycerol 1-phosphate + H(+) [RHEA:56712]

Pathway: lipoprotein biosynthesis (diacylglyceryl transfer) (protein modification) in Nocardioides iriomotensis.
